Organism: Lotus japonicus
Source: MapMan bin assignment (MapMan store resource 543)

Genes assigned to this bin (1):
- lotjagi5g1v0086700

MapMan bin: Secondary metabolism > terpenoids > carotenoid biosynthesis > xanthophylls > carotenoid hydroxylase activities > carotenoid epsilon-ring hydroxylase (LUT1)
Identifier: 9.1.6.2.1.3
Parent bin: Secondary metabolism > terpenoids > carotenoid biosynthesis > xanthophylls > carotenoid hydroxylase activities
